Organism: Lotus japonicus
Source: MapMan bin assignment (MapMan store resource 543)

Genes assigned to this bin (10):
lotjagi1g1v0571100, lotjagi1g1v0480300, lotjagi2g1v0402500, lotjagi1g1v0750800, lotjagi1g1v0042700, lotjagi3g1v0507800, lotjagi6g1v0167900, lotjagi3g1v0386700, lotjagi6g1v0216700, lotjagi4g1v0313400

MapMan bin: Protein modification > phosphorylation > TKL protein kinase superfamily > receptor-like protein kinase (RLCK-V)
Identifier: 18.4.1.35
Parent bin: Protein modification > phosphorylation > TKL protein kinase superfamily
